Organism: Lysobacter arseniciresistens ZS79. Proteins placed by automatic annotation (unreviewed entries).

Sub-pathway: 2-amino-4-hydroxy-6-hydroxymethyl-7,8-dihydropteridine diphosphate from 7,8-dihydroneopterin triphosphate
Step 3 of 4: dihydroneopterin aldolase (EC 4.1.2.25); 7,8-dihydroneopterin epimerase (EC 5.1.99.8). Genes: N799_08755 (A0A0A0EWN6)
  7,8-dihydroneopterin = 6-hydroxymethyl-7,8-dihydropterin + glycolaldehyde [RHEA:10540]
  7,8-dihydroneopterin = 7,8-dihydromonapterin [RHEA:45328]

Sub-pathway: 7,8-dihydrofolate from 2-amino-4-hydroxy-6-hydroxymethyl-7,8-dihydropteridine diphosphate and 4-aminobenzoate
Step 1 of 2: dihydropteroate synthase (EC 2.5.1.15). Genes: N799_12555 (A0A0A0F3A2)
  (7,8-dihydropterin-6-yl)methyl diphosphate + 4-aminobenzoate = 7,8-dihydropteroate + diphosphate [RHEA:19949]
Step 2 of 2: tetrahydrofolate synthase (EC 6.3.2.17); dihydrofolate synthase (EC 6.3.2.12). Genes: N799_11640 (A0A0A0ESB7)
  (6S)-5,6,7,8-tetrahydrofolyl-(gamma-L-Glu)(n) + L-glutamate + ATP = (6S)-5,6,7,8-tetrahydrofolyl-(gamma-L-Glu)(n+1) + ADP + phosphate + H(+) [RHEA:10580]
  7,8-dihydropteroate + L-glutamate + ATP = 7,8-dihydrofolate + ADP + phosphate + H(+) [RHEA:23584]
  (6R)-5,10-methylenetetrahydrofolyl-(gamma-L-Glu)(n) + L-glutamate + ATP = (6R)-5,10-methylenetetrahydrofolyl-(gamma-L-Glu)(n+1) + ADP + phosphate + H(+) [RHEA:51912]
  10-formyltetrahydrofolyl-(gamma-L-Glu)(n) + L-glutamate + ATP = 10-formyltetrahydrofolyl-(gamma-L-Glu)(n+1) + ADP + phosphate + H(+) [RHEA:51904]

Sub-pathway: 5,6,7,8-tetrahydrofolate from 7,8-dihydrofolate
Step 1 of 1: dihydrofolate reductase (EC 1.5.1.3). Genes: N799_02750 (A0A0A0F0D7)
  (6S)-5,6,7,8-tetrahydrofolate + NADP(+) = 7,8-dihydrofolate + NADPH + H(+) [RHEA:15009]

Not placed at a step:
Other members. Genes: N799_08765 (A0A0A0EUS5)

Pathway: tetrahydrofolate biosynthesis (cofactor biosynthesis) in Lysobacter arseniciresistens ZS79.
